Pathway: Chloroalkane and chloroalkene degradation - Rothia dentocariosa
KEGG pathway rdn00625
Organism: Rothia dentocariosa (Prokaryotes > Bacteria > Actinomycetota > Rothia)
Projected from a reference pathway through KEGG orthologs, so not all of it need apply to this organism.
Class: Metabolism > Xenobiotics biodegradation and metabolism

Reactions
- Chloroacetaldehyde => Chloroacetic acid. Chloroacetaldehyde + NAD+ + H2O <=> Chloroacetic acid + NADH + H+ (R05286, EC 1.2.1.3). Catalysed by aldehyde dehydrogenase (NAD+): aldB (HMPREF0733_11439).
- trans-3-Chloro-2-propene-1-ol => trans-3-Chloroallyl aldehyde. trans-3-Chloro-2-propene-1-ol + NAD+ <=> trans-3-Chloroallyl aldehyde + NADH + H+ (R05233, EC 1.1.1.1). Catalysed by alcohol dehydrogenase, propanol-preferring: adhP (HMPREF0733_11029).
- trans-3-Chloroallyl aldehyde => trans-3-Chloroacrylic acid. trans-3-Chloroallyl aldehyde + H2O <=> trans-3-Chloroacrylic acid + 2 H+ (R05237, EC 1.2.1.3). Catalysed by aldehyde dehydrogenase (NAD+): aldB.
- cis-3-Chloro-2-propene-1-ol => cis-3-Chloroallyl aldehyde. cis-3-Chloro-2-propene-1-ol + NAD+ <=> cis-3-Chloroallyl aldehyde + NADH + H+ (R05234, EC 1.1.1.1). Catalysed by alcohol dehydrogenase, propanol-preferring: adhP.
- cis-3-Chloroallyl aldehyde => cis-3-Chloroacrylic acid. cis-3-Chloroallyl aldehyde + H2O <=> cis-3-Chloroacrylic acid + 2 H+ (R05238, EC 1.2.1.3). Catalysed by aldehyde dehydrogenase (NAD+): aldB.
